LPS core biosynthesis in Alteromonas genovensis

Class: Bacterial outer membrane biogenesis. Proteins placed by automatic annotation (unreviewed entries).

Member: D-glycero-beta-D-manno-heptose-7-phosphate kinase (EC 2.7.1.167); D-glycero-beta-D-manno-heptose 1-phosphate adenylyltransferase (EC 2.7.7.70). Genes: hldE (GTQ48_01845, A0A6N9TAE7)
  D-glycero-beta-D-manno-heptose 7-phosphate + ATP = D-glycero-beta-D-manno-heptose 1,7-bisphosphate + ADP + H(+) [RHEA:27473]
  D-glycero-beta-D-manno-heptose 1-phosphate + ATP + H(+) = ADP-D-glycero-beta-D-manno-heptose + diphosphate [RHEA:27465]
Member: lipid IVA 3-deoxy-D-manno-octulosonic acid transferase (EC 2.4.99.12). Genes: GTQ48_12835 (A0A6N9TIS7)
  lipid IVA (E. coli) + CMP-3-deoxy-beta-D-manno-octulosonate = alpha-Kdo-(2->6)-lipid IVA (E. coli) + CMP + H(+) [RHEA:28066]
Member: 3-deoxy-D-manno-octulosonic acid kinase (EC 2.7.1.166). Genes: kdkA (GTQ48_17005, A0A6N9TIS0)
  an alpha-Kdo-(2->6)-lipid IVA + ATP = a 4-O-phospho-alpha-Kdo-(2->6)-lipid IVA + ADP + H(+) [RHEA:74271]
